Carbohydrate-active enzymes of one genome, by CAZy family (locus or protein name [GenBank protein]).
Glycoside Hydrolases (GH) in 45 proteins; GlycosylTransferases (GT) in 40 proteins; Carbohydrate Esterases (CE) in 6 proteins; Carbohydrate-Binding Modules (CBM) in 9 proteins

GH1 (4): HHJ44_10070 (AscB) [QJS73379.1]; HHJ44_02415 [QJS72015.1]; HHJ44_15745 (BglB) [QJS74433.1]; HHJ44_11050 (BglA) [QJS73562.1]
GH2 (3): HHJ44_02135 (UidA) [QJS71964.1]; HHJ44_12400 (EbgA) [QJS73801.1]; HHJ44_21985 (LacZ) [QJS75492.1]
GH3 (2): HHJ44_07225 (BglX) [QJS72856.1]; HHJ44_04865 (NagZ) [QJS72433.1]
GH4 (2): HHJ44_17980 (MelA) [QJS74833.1]; HHJ44_01545 (CelF) [QJS71856.1]
GH8 (1): HHJ44_14690 (BcsZ) [QJS74237.1]
GH13 (4): HHJ44_18950 (TreC) [QJS74995.1]; HHJ44_00595 (AmyA) [QJS71682.1]; HHJ44_14885 (MalS) [QJS74273.1]; HHJ44_03225 (YcjM) [QJS72155.1]
GH23 (4): HHJ44_09135 (MltF) [QJS73218.1]; HHJ44_04175 (EmtA) [QJS72319.1]; HHJ44_20190 (SltY) [QJS75169.1]; HHJ44_11375 (MltC) [QJS76011.1]
GH23+CBM50+CBM50 (1): HHJ44_21330 (MltD) [QJS75380.1]
GH24 (2): HHJ44_03665 [QJS72231.1]; HHJ44_06185 [QJS72679.1]
GH25 (1): HHJ44_07075 [QJS72828.1]
GH31 (1): HHJ44_15430 (YicI) [QJS74377.1]
GH33 (1): HHJ44_23390 [QJS75752.1]
GH37 (2): HHJ44_04130 (TreA) [QJS72310.1]; HHJ44_14630 (TreF) [QJS74225.1]
GH63 (1): HHJ44_12420 (YgjK) [QJS73805.1]
GH65 (1): HHJ44_03190 (YcjT) [QJS72148.1]
GH73 (1): HHJ44_04990 (FlgJ) [QJS72458.1]
GH77 (1): HHJ44_14010 (MalQ) [QJS74107.1]
GH102 (1): HHJ44_10555 (MltA) [QJS73472.1]
GH103 (1): HHJ44_09995 (MltB) [QJS73365.1]
GH104 (1): HHJ44_09650 [QJS73304.1]
GH186 (2): HHJ44_05150 (MdoG) [QJS75952.1]; HHJ44_02890 (OpgD) [QJS72097.1]
GHnc (3): HHJ44_14880 [QJS74272.1]; HHJ44_24885 [QJS76178.1]; HHJ44_04915 (YceG) [QJS72443.1]
GT2 (11): HHJ44_19430 (fragment) [QJS75072.1]; HHJ44_15090 (WaaH) [QJS74313.1]; HHJ44_14700 (BcsA) [QJS74239.1]; HHJ44_06830 (WcaE) [QJS72782.1]; HHJ44_07830 (ArnC) [QJS72968.1]; HHJ44_06850 (WcaA) [QJS72786.1]; HHJ44_05145 (MdoH) [QJS72489.1]; HHJ44_15125 [QJS74320.1]; HHJ44_05250 (PgaC) [QJS72507.1]; HHJ44_06380 [QJS72712.1]; HHJ44_22030 [QJS75500.1]
GT4 (3): HHJ44_06805 (WcaI) [QJS72778.1]; HHJ44_15155 [QJS74325.1]; HHJ44_06775 (WcaL) [QJS72772.1]
GT5 (1): HHJ44_14115 (GlgA) [QJS74128.1]
GT8 (2): HHJ44_15130 [QJS74321.1]; HHJ44_15145 (WaaO) [QJS74323.1]
GT9 (3): HHJ44_15110 (RfaF) [QJS74317.1]; HHJ44_15160 (RfaQ) [QJS74326.1]; HHJ44_15115 (RfaC) [QJS74318.1]
GT19 (1): HHJ44_21185 (LpxB) [QJS75357.1]
GT20 (1): HHJ44_00755 (OtsA) [QJS71707.1]
GT26 (1): HHJ44_16100 (RffM) [QJS74495.1]
GT28 (1): HHJ44_20710 (MurG) [QJS75264.1]
GT30 (1): HHJ44_15165 (WaaA) [QJS74327.1]
GT35 (2): HHJ44_14110 (GlgP) [QJS74127.1]; HHJ44_14015 (MalP) [QJS74108.1]
GT51 (4): HHJ44_13005 (MtgA) [QJS73917.1]; HHJ44_21025 (MrcB) [QJS75326.1]; HHJ44_13910 (MrcA) [QJS74087.1]; HHJ44_08970 (PbpC) [QJS73185.1]
GT56 (1): HHJ44_16090 (RffT) [QJS74493.1]
GT83 (1): HHJ44_07845 (ArnT) [QJS72971.1]
GT107+GT107 (1): HHJ44_11695 [QJS73674.1]
GT119 (2): HHJ44_20705 (FtsW) [QJS75263.1]; HHJ44_23205 (MrdB) [QJS75723.1]
GT120 (1): HHJ44_16095 (WzyE) [QJS74494.1]
GT121 (1): HHJ44_15120 [QJS74319.1]
GTnc (2): HHJ44_06840 (WcaC) [QJS72784.1]; HHJ44_22890 (NrfB) [QJS75662.1]
CE4+GH153 (1): HHJ44_05245 (PgaB) [QJS72506.1]
CE8 (1): HHJ44_23830 [QJS75829.1]
CE9 (2): HHJ44_12655 (NagA) [QJS73850.1]; HHJ44_23365 (NagA) [QJS75747.1]
CE11 (1): HHJ44_20740 (LpxC) [QJS75270.1]
CEnc (1): HHJ44_19545 [QJS75094.1]
CBM5+CBM5+CBM5+CBM5+CBM5+GH18 (1): HHJ44_13645 (ChiA) [QJS74035.1]
CBM34+GH13 (1): HHJ44_22215 (MalZ) [QJS75533.1]
CBM48+GH13 (2): HHJ44_14125 (GlgX) [QJS74130.1]; HHJ44_14130 (GlgB) [QJS74131.1]
CBM50 (4): HHJ44_10865 [QJS73526.1]; HHJ44_00945 (MepM) [QJS71742.1]; HHJ44_10225 (NlpD) [QJS73409.1]; HHJ44_09805 (KbP) [QJS73331.1]

Together, these records describe Escherichia coli SCU-306.